Histidine biosynthesis in Halomicrobium mukohataei DSM 12286

Genome GCF_000023965.1 (Euryarchaeota); 10 of 11 orthologous groups present.

- PrsA, Phosphoribosylpyrophosphate synthetase (COG0462; EC 2.7.6.1): HMUK_RS04330 (WP_015761887.1, 282 aa)
- HisG, ATP phosphoribosyltransferase (COG0040; EC 2.4.2.17): HMUK_RS03590 (WP_015761731.1, 282 aa)
- HisI2, Phosphoribosyl-ATP pyrophosphohydrolase (COG0140; EC 3.6.1.31): HMUK_RS02565 (WP_012808076.1, 99 aa)
- HisI1, Phosphoribosyl-AMP cyclohydrolase (COG0139; EC 3.5.4.19): HMUK_RS04060 (WP_015761833.1, 121 aa)
- HisA, Phosphoribosylformimino-5-aminoimidazole carboxamide ribonucleotide (ProFAR) isomerase (COG0106; EC 5.3.1.16): HMUK_RS04085 (WP_015761838.1, 240 aa)
- HisF, Imidazole glycerol-phosphate, synthase subunit (COG0107; EC 4.3.2.10): HMUK_RS09415 (WP_015762919.1, 271 aa)
- HisH, Imidazole glycerol-phosphate synthase, glutamine amidotransferase subunit (COG0118; EC 4.3.2.10): HMUK_RS03425 (WP_015761695.1, 233 aa)
- HisB2, Imidazole glycerol-phosphate dehydratase (COG0131; EC 4.2.1.19): HMUK_RS04100 (WP_015761842.1, 195 aa)
- HIS2, Histidinol phosphatase, PHP family (COG1387; EC 3.1.3.15): HMUK_RS08335 (WP_015762699.1, 258 aa), HMUK_RS14475 (WP_015763933.1, 577 aa)
- HisD, Histidinol dehydrogenase (COG0141; EC 1.1.1.23): HMUK_RS11825 (WP_015763400.1, 424 aa)
Not found in this genome: HisB1/GmhB (COG0241)
